L-threonine biosynthesis in Saccharobesus litoralis

Class: Amino-acid biosynthesis. Proteins placed by automatic annotation (unreviewed entries).

Sub-pathway: L-threonine from L-aspartate
Step 1 of 5: aspartate kinase (EC 2.7.2.4). Genes: C2869_00265 (A0A2S0VXA1)
  L-aspartate + ATP = 4-phospho-L-aspartate + ADP [RHEA:23776]
Step 1 of 5: aspartate kinase (EC 2.7.2.4); homoserine dehydrogenase (EC 1.1.1.3). Genes: C2869_12580 (A0A2S0VSN1)
  L-aspartate + ATP = 4-phospho-L-aspartate + ADP [RHEA:23776]
  L-homoserine + NAD(+) = L-aspartate 4-semialdehyde + NADH + H(+) [RHEA:15757]
  L-homoserine + NADP(+) = L-aspartate 4-semialdehyde + NADPH + H(+) [RHEA:15761]
Step 2 of 5: aspartate-semialdehyde dehydrogenase (EC 1.2.1.11). Genes: asd (C2869_14045, A0A2S0VTF4), asd (C2869_17320, A0A2S0VV68)
  L-aspartate 4-semialdehyde + phosphate + NADP(+) = 4-phospho-L-aspartate + NADPH + H(+) [RHEA:24284]
Step 4 of 5: homoserine kinase (EC 2.7.1.39). Genes: thrB (C2869_12585, A0A2S0VSR7)
  L-homoserine + ATP = O-phospho-L-homoserine + ADP + H(+) [RHEA:13985]
Step 5 of 5: threonine synthase (EC 4.2.3.1). Genes: C2869_12590 (A0A2S0VSQ9)
  O-phospho-L-homoserine + H2O = L-threonine + phosphate [RHEA:10840]
